# Teichoic acid biosynthesis - Jeotgalibaca sp. PTS2502
KEGG pathway jep00552
Organism: Jeotgalibaca sp. PTS2502 (Prokaryotes > Bacteria > Bacilli > Jeotgalibaca)
Projected from a reference pathway through KEGG orthologs, so not all of it need apply to this organism.
Class: Metabolism > Glycan biosynthesis and metabolism

[Reactions]
* di-trans,poly-cis-Undecaprenyl diphosphate => di-trans,poly-cis-Undecaprenyl phosphate. di-trans,poly-cis-Undecaprenyl diphosphate + H2O <=> di-trans,poly-cis-Undecaprenyl phosphate + Orthophosphate (R05627, EC 3.6.1.27). Catalysed by undecaprenyl-diphosphatase: BW721_07370.
* UDP-N-acetyl-D-glucosamine + di-trans,poly-cis-Undecaprenyl phosphate => N-Acetyl-alpha-D-glucosaminyl-diphospho-ditrans,octacis-undecaprenol. UDP-N-acetyl-D-glucosamine + di-trans,poly-cis-Undecaprenyl phosphate <=> N-Acetyl-alpha-D-glucosaminyl-diphospho-ditrans,octacis-undecaprenol + UMP (R12859, EC 2.7.8.33). Catalysed by UDP-GlcNAc:undecaprenyl-phosphate/decaprenyl-phosphate GlcNAc-1-phosphate transferase: BW721_06950.
* UDP-N-acetyl-alpha-D-glucosamine => UDP-2-acetamido-4-dehydro-2,6-dideoxyglucose. UDP-N-acetyl-alpha-D-glucosamine <=> UDP-2-acetamido-4-dehydro-2,6-dideoxyglucose + H2O (R10266, EC 4.2.1.135). Catalysed by UDP-N-acetylglucosamine 4,6-dehydratase: BW721_05850.
* Phosphatidylglycerol + Glc2-DAG => GroP-Glc2DAG. Phosphatidylglycerol + Glc2-DAG <=> 1,2-Diacyl-sn-glycerol + GroP-Glc2DAG (R12900, EC 2.7.8.20). Catalysed by lipoteichoic acid synthase: BW721_06735.
* Phosphatidylglycerol + GroP-Glc2DAG => Polyglycerolphosphate lipoteichoic acid. n Phosphatidylglycerol + GroP-Glc2DAG <=> n 1,2-Diacyl-sn-glycerol + Polyglycerolphosphate lipoteichoic acid (R12901). Catalysed by lipoteichoic acid synthase: BW721_06735.
* UDP-D-glucose + 1,2-Diacyl-sn-glycerol => alpha-Glc-DAG. UDP-D-glucose + 1,2-Diacyl-sn-glycerol <=> UDP + alpha-Glc-DAG (R12902, EC 2.4.1.337). Catalysed by 1,2-diacylglycerol 3-alpha-glucosyltransferase: BW721_05145.
* Phosphatidylglycerol + GroP-Gal-Glc-DAG => Polyglycerolphosphate lipoteichoic acid. n Phosphatidylglycerol + GroP-Gal-Glc-DAG <=> n 1,2-Diacyl-sn-glycerol + Polyglycerolphosphate lipoteichoic acid (R12813). Catalysed by lipoteichoic acid synthase: BW721_06735.

[Other genes on the map]
* BW721_05810: hypothetical protein [K01005; EC 2.7.8.-]
* BW721_05805: transcriptional regulator [K01005; EC 2.7.8.-]
